EMBL GEMs Rhodococcus triatomae DSM 44892: Pyruvate metabolism
Organism: Rhodococcus triatomae DSM 44892
12 reactions and 14 genes.
The model file names no subsystems; reactions are grouped by the subsystem or pathway that their identifiers have in BiGG, VMH, KEGG or MetaCyc, so a group may be only a fragment of its pathway.

1. Acetate kinase, EC 2.7.2.15
   Acetate + ATP ⇌ Acetyl phosphate + ADP  (cytosol)
   Genes: WP_072738906.1 or WP_072738966.1

2. Phosphotransacetylase, EC 2.3.1.8
   Acetyl-CoA + Phosphate ⇌ Acetyl phosphate + Coenzyme A  (cytosol)
   Genes: WP_072738965.1

3. Acetyl-CoA synthetase, EC 6.2.1.1
   Acetate + ATP + Coenzyme A → Acetyl-CoA + AMP + Diphosphate  (cytosol)
   Genes: WP_072738451.1 or WP_072740298.1

4. Acetaldehyde dehydrogenase (acetylating), EC 1.2.1.10
   Acetaldehyde + Coenzyme A + Nicotinamide adenine dinucleotide ⇌ Acetyl-CoA + H+ + Nicotinamide adenine dinucleotide - reduced  (cytosol)
   Genes: WP_072736284.1

5. Aldose reductase (acetol)
   Acetol + H+ + Nicotinamide adenine dinucleotide phosphate - reduced → (S)-Propane-1,2-diol + Nicotinamide adenine dinucleotide phosphate  (cytosol)

6. (S)-Malate:(acceptor) oxidoreductase, EC 1.1.5.4
   Flavin adenine dinucleotide oxidized + L-Malate → Flavin adenine dinucleotide reduced + Oxaloacetate  (cytosol)
   Genes: WP_072739557.1

7. D-Lactaldehyde NAD+ oxidoreductase (glutathione-formylating)
   Reduced glutathione + D-Lactaldehyde + Nicotinamide adenine dinucleotide ⇌ H+ + (R)-S-Lactoylglutathione + Nicotinamide adenine dinucleotide - reduced  (cytosol)
   Genes: WP_072738861.1

8. L LACD
   L-Lactate + 2 Ferricytochrome c → Pyruvate + 2 Ferrocytochrome c C42H53FeN8O6S2  (cytosol)
   Genes: WP_072738324.1

9. Pyruvate flavodoxin oxidoreductase, EC 1.2.7.-, 1.2.7.1
   Coenzyme A + H+ + Pyruvate + Flavodoxin (oxidized) - obsolete → Acetyl-CoA + CO2 + Flavodoxin (reduced) - obsolete  (cytosol)
   Genes: WP_072736050.1 and WP_083343006.1

10. Pyruvate decarboxylase, EC 4.1.1.1
   H+ + Pyruvate → Acetaldehyde + CO2  (cytosol)
   Genes: WP_072738721.1

11. Alcohol dehydrogenase  reverse rxn  acetaldehyde   ethanol, EC 1.1.1.71
   Acetaldehyde + H+ + Nicotinamide adenine dinucleotide - reduced → Ethanol + Nicotinamide adenine dinucleotide  (cytosol)
   Genes: WP_072739689.1

12. Alcohol dehydrogenase (ethanol), EC 1.1.1.71
   Ethanol + Nicotinamide adenine dinucleotide ⇌ Acetaldehyde + H+ + Nicotinamide adenine dinucleotide - reduced  (cytosol)
   Genes: WP_072737830.1 or WP_072738861.1 or WP_072739689.1

Genes: WP_072736284.1, WP_072738906.1, WP_072738966.1, WP_072738451.1, WP_072740298.1, WP_072739689.1, WP_072737830.1, WP_072738861.1, WP_072739557.1, WP_072738324.1, WP_072736050.1, WP_083343006.1, WP_072738965.1, WP_072738721.1